Organism: Hyphomonas hirschiana VP5. Proteins placed by automatic annotation (unreviewed entries).

Sub-pathway: L-glutamate from L-proline
Step 2 of 2: L-glutamate gamma-semialdehyde dehydrogenase (EC 1.2.1.88). Genes: HHI_16796 (A0A059F850)
  L-glutamate 5-semialdehyde + NAD(+) + H2O = L-glutamate + NADH + 2 H(+) [RHEA:30235]
Step 2 of 2: L-glutamate gamma-semialdehyde dehydrogenase (EC 1.2.1.88); proline dehydrogenase (EC 1.5.5.2). Genes: HHI_09617 (A0A059FSK3)
  L-glutamate 5-semialdehyde + NAD(+) + H2O = L-glutamate + NADH + 2 H(+) [RHEA:30235]
  L-proline + a quinone = (S)-1-pyrroline-5-carboxylate + a quinol + H(+) [RHEA:23784]

Pathway: L-proline degradation into L-glutamate (amino-acid degradation) in Hyphomonas hirschiana VP5.
